Organism: Mycolicibacterium smegmatis MC2 155. Proteins placed by automatic annotation (unreviewed entries).

Sub-pathway: 4-amino-2-methyl-5-diphosphomethylpyrimidine from 5-amino-1-(5-phospho-D-ribosyl)imidazole
Step 2 of 3: hydroxymethylpyrimidine kinase (EC 2.7.1.49); phosphooxymethylpyrimidine kinase (EC 2.7.4.7). Genes: thiD (MSMEG_0825, A0QQP1)
  4-amino-5-hydroxymethyl-2-methylpyrimidine + ATP = 4-amino-2-methyl-5-(phosphooxymethyl)pyrimidine + ADP + H(+) [RHEA:23096]
  4-amino-2-methyl-5-(phosphooxymethyl)pyrimidine + ATP = 4-amino-2-methyl-5-(diphosphooxymethyl)pyrimidine + ADP [RHEA:19893]

Sub-pathway: thiamine diphosphate from thiamine phosphate
Step 1 of 1: thiamine-phosphate kinase (EC 2.7.4.16). Genes: thiL (MSMEG_2398, A0QV00)
  thiamine phosphate + ATP = thiamine diphosphate + ADP [RHEA:15913]

Not placed at a step:
Member: pyridoxal kinase (EC 2.7.1.35). Genes: MSMEG_0464 (A0QPP0)
  pyridoxal + ATP = pyridoxal 5'-phosphate + ADP + H(+) [RHEA:10224]
Member: glycine oxidase (EC 1.4.3.19). Genes: thiO (MSMEG_0791, A0QQK8)
  glycine + O2 + H2O = glyoxylate + H2O2 + NH4(+) [RHEA:11532]
Member: phosphomethylpyrimidine synthase (EC 4.1.99.17). Genes: thiC (MSMEG_0826, A0QQP2)
  5-amino-1-(5-phospho-beta-D-ribosyl)imidazole + S-adenosyl-L-methionine = 4-amino-2-methyl-5-(phosphooxymethyl)pyrimidine + CO + 5'-deoxyadenosine + formate + L-methionine + 3 H(+) [RHEA:24840]
Member: aminopyrimidine aminohydrolase (EC 3.5.99.2). Genes: MSMEG_3478 (A0QXZ4)
  4-amino-5-aminomethyl-2-methylpyrimidine + H2O = 4-amino-5-hydroxymethyl-2-methylpyrimidine + NH4(+) [RHEA:31799]
  thiamine + H2O = 5-(2-hydroxyethyl)-4-methylthiazole + 4-amino-5-hydroxymethyl-2-methylpyrimidine + H(+) [RHEA:17509]

Pathway: thiamine diphosphate biosynthesis (cofactor biosynthesis) in Mycolicibacterium smegmatis MC2 155.
